Pathway: Lysine degradation - Thauera sinica
KEGG pathway thk00310
Organism: Thauera sinica (Prokaryotes > Bacteria > Betaproteobacteria > Thauera)
The steps and any description are KEGG's general ones. This genome's genes are matched to them by orthology.
Class: Metabolism > Amino acid metabolism

## Reactions
5-Oxopentanoate <=> Glutarate. 5-Oxopentanoate + NAD+ + H2O <=> Glutarate + NADH + H+ (R02401, EC 1.2.1.20). Catalysed by succinate-semialdehyde dehydrogenase / glutarate-semialdehyde dehydrogenase: CCZ27_16470.
Crotonoyl-CoA => (S)-3-Hydroxybutanoyl-CoA. (S)-3-Hydroxybutanoyl-CoA <=> Crotonoyl-CoA + H2O (R03026, EC 4.2.1.17). Catalysed by enoyl-CoA hydratase: CCZ27_00695.
Acetoacetyl-CoA => Acetyl-CoA. 2 Acetyl-CoA <=> CoA + Acetoacetyl-CoA (R00238, EC 2.3.1.9). Catalysed by acetyl-CoA C-acetyltransferase: CCZ27_11085, CCZ27_15620, CCZ27_16615, CCZ27_16705, CCZ27_17830.
L-Lysine <=> D-Lysine (R00460, EC 5.1.1.10). Catalysed by amino-acid racemase: CCZ27_03930.
[Dihydrolipoyllysine-residue succinyltransferase] S-glutaryldihydrolipoyllysine => Glutaryl-CoA. Glutaryl-CoA + Enzyme N6-(dihydrolipoyl)lysine <=> CoA + [Dihydrolipoyllysine-residue succinyltransferase] S-glutaryldihydrolipoyllysine (R02571, EC 2.3.1.61). Catalysed by 2-oxoglutarate dehydrogenase E2 component (dihydrolipoamide succinyltransferase): CCZ27_06465.
Enzyme N6-(dihydrolipoyl)lysine => Enzyme N6-(lipoyl)lysine. Enzyme N6-(dihydrolipoyl)lysine + NAD+ <=> Enzyme N6-(lipoyl)lysine + NADH + H+ (R07618, EC 1.8.1.4). Catalysed by dihydrolipoyl dehydrogenase: lpdA (CCZ27_06470), lpdA (CCZ27_12020), CCZ27_18725.
D-Lysine <=> 6-Amino-2-oxohexanoate. D-Lysine + 2-Oxo acid <=> 6-Amino-2-oxohexanoate + D-Amino acid (R02851, EC 2.6.1.21). Catalysed by D-alanine transaminase: CCZ27_21260.
4-Trimethylammoniobutanal => 4-Trimethylammoniobutanoate. 4-Trimethylammoniobutanal + NAD+ + H2O <=> 4-Trimethylammoniobutanoate + NADH + H+ (R03283, EC 1.2.1.3). Catalysed by aldehyde dehydrogenase (NAD+): CCZ27_18335.
